Pathway: DNA replication - Runella sp. SP2
KEGG pathway rup03030
Organism: Runella sp. SP2 (Prokaryotes > Bacteria > Bacteroidota > Runella)
The steps and any description are KEGG's general ones. This genome's genes are matched to them by orthology.
Class: Genetic Information Processing > Replication and repair

A complex network of interacting proteins and enzymes is required for DNA replication. Generally, DNA replication follows a multistep enzymatic pathway. At the DNA replication fork, a DNA helicase (DnaB or MCM complex) precedes the DNA synthetic machinery and unwinds the duplex parental DNA in cooperation with the SSB or RPA. On the leading strand, replication occurs continuously in a 5 to 3 direction, whereas on the lagging strand, DNA replication occurs discontinuously by synthesis and joining of short Okazaki fragments. In prokaryotes, the leading strand replication apparatus consists of a DNA polymerase (pol III core), a sliding clamp (beta), and a clamp loader (gamma delta complex). The DNA primase (DnaG) is needed to form RNA primers. Normally, during replication of the lagging-strand DNA template, an RNA primer is removed either by an RNase H or by the 5 to 3 exonuclease activity of DNA pol I, and the DNA ligase joins the Okazaki fragments. In eukaryotes, three DNA polymerases (alpha, delta, and epsilon) have been identified. DNA primase forms a permanent complex with DNA polymerase alpha. PCNA and RFC function as a clamp and a clamp loader. FEN 1 and RNase H1 remove the RNA from the Okazaki fragments and DNA ligase I joins the DNA.

Genes:
- DTQ70_13305: 3'-5' exonuclease [K02342; EC 2.7.7.7]
- DTQ70_18215: 3'-5' exonuclease [K02342; EC 2.7.7.7]
- DTQ70_04380: 3'-5' exonuclease [K02342; EC 2.7.7.7]
- DTQ70_28760: DNA polymerase III subunit alpha [K02337; EC 2.7.7.7]
- DTQ70_07815: DNA polymerase III subunit gamma/tau [K02343; EC 2.7.7.7]
- DTQ70_01155: DNA polymerase III subunit delta [K02341; EC 2.7.7.7]
- holA (DTQ70_13575): DNA polymerase III subunit delta [K02340; EC 2.7.7.7]
- dnaN (DTQ70_26350): DNA polymerase III subunit beta [K02338; EC 2.7.7.7]
- dnaB (DTQ70_12640): replicative DNA helicase [K02314; EC 5.6.2.3]
- DTQ70_07855: DNA primase [K02316; EC 2.7.7.101]
- DTQ70_09415: single-stranded DNA-binding protein [K03111]
- ssb (DTQ70_08755): single-stranded DNA-binding protein [K03111]
- ssb (DTQ70_16095): single-stranded DNA-binding protein [K03111]
- DTQ70_30530: single-stranded DNA-binding protein [K03111]
- DTQ70_07145: single-stranded DNA-binding protein [K03111]
- DTQ70_10175: ribonuclease H [K03469; EC 3.1.26.4]
- DTQ70_25750: ribonuclease HII [K03470; EC 3.1.26.4]
- DTQ70_21280: DNA polymerase I [K02335; EC 2.7.7.7]
- DTQ70_04680: NAD-dependent DNA ligase LigA [K01972; EC 6.5.1.2]
